MapMan bin: Secondary metabolism > phenolics > flavonoid biosynthesis > chalcones > chalcone synthase activity > chalcone synthase (CHS)
Species: Davidia involucrata
Database: MapMan bin assignment (PLAZA 5.0)
Identifier: 9.2.2.2.1.1
Parent bin: Secondary metabolism > phenolics > flavonoid biosynthesis > chalcones > chalcone synthase activity

Genes assigned to this bin (3):
- Dinv25611
- Dinv38266
- Dinv38267
